Organism: Prasinoderma coloniale
Source: MapMan bin assignment (PLAZA 5.0)

Genes assigned to this bin (1):
- PRCOL_00005194

MapMan bin: Lipid metabolism > lipid trafficking > endoplasmic reticulum-plastid lipid transfer > TGD lipid importer complex > permease component TGD1
Identifier: 5.8.2.2.1
Parent bin: Lipid metabolism > lipid trafficking > endoplasmic reticulum-plastid lipid transfer > TGD lipid importer complex
